phloridzin biosynthesis

Organism: Zea mays Oh43
Source: MaizeGDB_E2P2_Oh43 E2P2 pathway table (computationally predicted pathway/genome database)

Reactions in order:
1. (E)-4-coumaroyl-CoA + NADPH + H+ => dihydro-4-coumaroyl-CoA + NADP+ (EC 1.3.1.117; RXN-11467)
   no enzyme is linked to this step in the database
2. dihydro-4-coumaroyl-CoA + 3 malonyl-CoA + 3 H+ => phloretin + 4 coenzyme A + 3 CO2 (EC 2.3.1.74; RXN-11468)
   enzyme: chalcone synthase, encoded by Zm00039ab046280, Zm00039ab113970, Zm00039ab202030, Zm00039ab202050, Zm00039ab226290
3. UDP-α-D-glucose + phloretin => phlorizin + UDP (EC 2.4.1.357; RXN-11465)
   no enzyme is linked to this step in the database

Genes (5): Zm00039ab046280, Zm00039ab113970, Zm00039ab202030, Zm00039ab202050, Zm00039ab226290

Identifier: PWY-6515
Pathway class: Flavonoid Biosynthesis
Expected taxonomic range: Viridiplantae
Expected taxonomic range: Viridiplantae
References: PMID 20356611, 20410591

Summary (from the reference record of this pathway):
phlorizin is a phenylproponoid derivative also known as phloretin 2-beta glucoside, it is a dihydrochalcone and the structure closely resembles the precursors chalcones [PMID 20356611]. phlorizin was first discovered in 1835 as a bitter tasting compound in barks of apple trees. Its distribution in the plant kingdom seems more widely present in the Malus species. Tissue distribution of the compound differs considerably; in Malus pumila and Lithocarpus polystachyus it mainly exists in fruits, in Malus hupehensis it is found in the stem and root barks, young leaves and fruits. The root bark contained more of it than the stem bark [PMID 20410591]. In Malus domestica, 90% of the soluble phenolics in the leaves is that of the dihydrochalcone phlorizin. This compound has been used for medicinal properties for a long time, modern medicine uses it in the control of blood sugar levels, protective agent to the heart from scavenging oxygen free radicals and antioxidant injuries. Studies have also shown that phlorizin has estrogenic and antiestrogenic activities [PMID 20410591]. Dihydrochalcones are related to flavonoids but very less is known about their biosynthetic route, some enzymes have been cloned and it seems to depend on the presence of a dehydrogenase that can convert the substrate p-dihydrocoumaroyl-CoA from 4-coumaroyl-CoA. No phlorizin biosynthesis occurs in Pyrus communis which is a closely related species of apples. This is due to the absence of the enzyme capable of catalyzing the first step of the biosynthesis namely the formation of p-dihydrocoumaroyl-CoA from 4-coumaroyl-CoA.
